KBase model GCF_000695835.1: Valine, leucine and isoleucine biosynthesis
Organism: Mycoplasmopsis californica
3 reactions.
The model file names no subsystems; reactions are grouped by the subsystem or pathway that their identifiers have in BiGG, VMH, KEGG or MetaCyc, so a group may be only a fragment of its pathway.

1. (R)-2,3-Dihydroxy-3-methylpentanoate hydro-lyase (rxn03437_c0), EC 4.2.1.9
   2,3-Dihydroxy-3-methylvalerate → H2O + 3MOP  (cytosol)
   KEGG R05070

2. L-Isoleucine:NAD+ oxidoreductase(deaminating) (rxn01573_c0), EC 1.4.1.9
   NADH + NH3 + H+ + 3MOP → H2O + NAD + L-Isoleucine  (cytosol)
   KEGG R02196

3. acetyl-CoA:3-methyl-2-oxobutanoate C-acetyltransferase (thioester-hydrolysing, carboxymethyl-forming) (rxn00902_c0), EC 2.3.3.13, 4.1.3.12
   H2O + Acetyl-CoA + 3-Methyl-2-oxobutanoate → CoA + H+ + 2-Isopropylmalate  (cytosol)
   KEGG R01213